Pathway: DNA replication - Bacillus kandeliae
KEGG pathway bkn03030
Organism: Bacillus kandeliae (Prokaryotes > Bacteria > Bacilli > Bacillus)
Projected from a reference pathway through KEGG orthologs, so not all of it need apply to this organism.
Only part of this genome's gene assignments is listed here.
Class: Genetic Information Processing > Replication and repair

[Genes]
ligA (WDJ61_02745): DNA ligase (NAD+) [K01972; EC 6.5.1.2]
dnaB (WDJ61_10260): replicative DNA helicase [K02314; EC 5.6.2.3]
dnaB (WDJ61_18335): replicative DNA helicase [K02314; EC 5.6.2.3]
dnaG (WDJ61_12440): DNA primase [K02316; EC 2.7.7.101]
polA (WDJ61_13560): DNA polymerase I [K02335; EC 2.7.7.7]
dnaE (WDJ61_13635): DNA polymerase III subunit alpha [K02337; EC 2.7.7.7]
dnaN (WDJ61_00010): DNA polymerase III subunit beta [K02338; EC 2.7.7.7]
holA (WDJ61_12620): DNA polymerase III subunit delta [K02340; EC 2.7.7.7]
holB (WDJ61_00200): DNA polymerase III subunit delta' [K02341; EC 2.7.7.7]
dnaX (WDJ61_00125): DNA polymerase III subunit gamma/tau [K02343; EC 2.7.7.7]
ssb (WDJ61_17135): single-strand DNA-binding protein [K03111]
ssb (WDJ61_18375): single-strand DNA-binding protein [K03111]
